Gut microbiome atlas model msp_1281: Propanoate metabolism
Organism: unclassified Elusimicrobia (metagenomic species pangenome msp_1281)
4 reactions.
The model file names no subsystems; reactions are grouped by the subsystem or pathway that their identifiers have in BiGG, VMH, KEGG or MetaCyc, so a group may be only a fragment of its pathway.

- Phosphate + H+ + Propionyl-CoA <-> CoA + Propionyl phosphate in the cytosol. acetyl-CoA:phosphate acetyltransferase (EC 2.3.1.8), no gene assigned.
- ADP + Propionyl phosphate -> ATP + H+ + Propionate in the cytosol. ATP:acetate phosphotransferase (EC 2.7.2.1, 2.7.2.15), no gene assigned.
- NADH + H+ + 2-Oxobutyrate -> NAD + 2-Hydroxybutyrate in the cytosol. 2-Hydroxybutyrate:NAD+ oxidoreductase (EC 1.1.1.27), no gene assigned.
- Propionyl-CoA + Electron-transferring flavoprotein <-> Acrylyl-CoA + Reduced electron-transferring flavoprotein in the cytosol. Propanoyl-CoA:(acceptor) 2,3-oxidoreductase (EC 1.3.99.3), no gene assigned.